16bestgem Fucus serratus MALE: arachidonate biosynthesis V (8-detaturase, mammals)
Organism: Fucus serratus
4 reactions and 19 genes.

1. RXN-16094
   malonyl-CoA + linoleoyl-CoA + H+ => CoA + (11Z,14Z)-3-oxoicosadienoyl-CoA + CO2  (cytosol)
   Genes: (F_serratus_M_contig244_7765_1) or (F_serratus_M_contig2286_7149_1) or (F_serratus_M_contig1211_1669_1) or (F_serratus_M_contig71_18302_1) or (F_serratus_M_contig438_13398_1) or (F_serratus_M_contig2286_7148_1 and F_serratus_M_contig2286_7149_1 and F_serratus_M_contig974_21062_1) or (F_serratus_M_contig850_19905_1) or (F_serratus_M_contig350_11218_1) or (F_serratus_M_contig5182_15174_1)

2. RXN-16095
   (11Z,14Z)-3-oxoicosadienoyl-CoA + NADPH + H+ => (3R,11Z,14Z)-3-hydroxyicosadienoyl-CoA + NADP+  (cytosol)
   Genes: (F_serratus_M_contig569_16026_1) or (F_serratus_M_contig1007_166_1)

3. RXN-16096
   (3R,11Z,14Z)-3-hydroxyicosadienoyl-CoA => (2E,11Z,14Z)-icosatrienoyl-CoA + H2O  (cytosol)
   Genes: (F_serratus_M_contig101_199_1) or (F_serratus_M_contig1831_5140_1 and F_serratus_M_contig552_15772_1) or (F_serratus_M_contig1831_5140_1) or (F_serratus_M_contig1320_2396_1 and F_serratus_M_contig387_12119_1)

4. RXN-16097
   (2E,11Z,14Z)-icosatrienoyl-CoA + NADPH + H+ => (11Z,14Z)-icosadienoyl-CoA + NADP+  (cytosol)
   Genes: (F_serratus_M_contig408_12616_1) or (F_serratus_M_contig465_14014_1)